# Protein biosynthesis > translation initiation > Pre-Initiation Complex (PIC) module

Organism: Durio zibethinus
Source: MapMan bin assignment (PLAZA 5.0)

Protein biosynthesis > translation initiation > Pre-Initiation Complex (PIC) module > eIF1 PIC assembly factor activity (13):
Duzib133G0423, Duzib133G1403, Duzib138G0759, Duzib138G1202, Duzib170G0324, Duzib170G1113, Duzib170G1167, Duzib211G0343, Duzib213G0160, Duzib213G0831, Duzib235G0663, Duzib268G0139, Duzib268G1338

Protein biosynthesis > translation initiation > Pre-Initiation Complex (PIC) module > eIF2 Met-tRNA binding factor activity (32):
Duzib205G1522 Duzib268G1252 Duzib128G2018 Duzib052G0503 Duzib177G0044 Duzib128G0856 Duzib128G2042 Duzib151G0706 Duzib093G0004 Duzib084G0818 Duzib235G0388 Duzib068G0447 Duzib041G0446 Duzib138G1851 Duzib093G0138 Duzib205G1886 Duzib084G0254 Duzib168G0825 Duzib132G0156 Duzib192G0957 Duzib177G0185 Duzib106G0371 Duzib116G0632 Duzib151G0616 Duzib212G0782
Duzib128G1330 Duzib068G0352 Duzib133G0172 Duzib106G0094 Duzib114G0596 Duzib150G1312 Duzib211G0318

Protein biosynthesis > translation initiation > Pre-Initiation Complex (PIC) module > eIF3 mRNA-to-PIC binding complex (30):
- Duzib052G0144
- Duzib052G0664
- Duzib083G0007
- Duzib093G0270
- Duzib093G1074
- Duzib093G1716
- Duzib106G0606
- Duzib106G1136
- Duzib106G1203
- Duzib106G1285
- Duzib114G0500
- Duzib114G0905
- Duzib128G0558
- Duzib147G0154
- Duzib150G0287
- Duzib150G0422
- Duzib150G0487
- Duzib151G0358
- Duzib151G0431
- Duzib168G0975
- Duzib168G1821
- Duzib168G2184
- Duzib168G2366
- Duzib177G0789
- Duzib187G0091
- Duzib192G0865
- Duzib212G0528
- Duzib235G0380
- Duzib264G0955
- Duzib268G0303

Identifier: 17.4.1
Parent bin: Protein biosynthesis > translation initiation
Child terms with annotated genes: Protein biosynthesis > translation initiation > Pre-Initiation Complex (PIC) module > eIF1 PIC assembly factor activity (13); Protein biosynthesis > translation initiation > Pre-Initiation Complex (PIC) module > eIF2 Met-tRNA binding factor activity (32); Protein biosynthesis > translation initiation > Pre-Initiation Complex (PIC) module > eIF3 mRNA-to-PIC binding complex (30)
